# LOC101498188 targets

Organism: Cicer arietinum
Source: PlantRegMap
Method: promoter motif matches that lie in conserved elements or pass the FunTFBS conservation filter

Targets with a functional binding site (FunTFBS) (8):
LOC101488810, LOC101490590, LOC101492208, LOC101492263, LOC101499857, LOC101502040, LOC101504565, LOC101510439

Targets with a motif in a conserved element (104):
CiarC_r003 LOC101488486 LOC101488730 LOC101488907 LOC101488951 LOC101488959 LOC101489593 LOC101489860 LOC101491253 LOC101491582 LOC101491712 LOC101491856 LOC101492112 LOC101492419 LOC101493836 LOC101493868 LOC101493955 LOC101494372 LOC101494376 LOC101494664 LOC101495135 LOC101495187 LOC101495251 LOC101496666 LOC101496670
LOC101496885 LOC101496989 LOC101497586 LOC101498213 LOC101498432 LOC101498653 LOC101498659 LOC101499095 LOC101500368 LOC101500492 LOC101501176 LOC101501194 LOC101501295 LOC101501512 LOC101501577 LOC101501622 LOC101501864 LOC101502158 LOC101502993 LOC101503040 LOC101503743 LOC101503830 LOC101504270 LOC101504337 LOC101504522
LOC101504556 LOC101504622 LOC101504854 LOC101505417 LOC101505753 LOC101505784 LOC101506101 LOC101506418 LOC101506932 LOC101507222 LOC101507483 LOC101507941 LOC101508109 LOC101508719 LOC101508990 LOC101509263 LOC101509851 LOC101509951 LOC101510416 LOC101510810 LOC101511038 LOC101511580 LOC101511749 LOC101512075 LOC101512109
LOC101512545 LOC101512723 LOC101513341 LOC101513665 LOC101514299 LOC101514530 LOC101514536 LOC101514667 LOC101514848 LOC101515116 LOC101515235 LOC101515418 LOC101515435 LOC105851060 LOC105851254 LOC105851520 LOC105851651 LOC105851913 LOC105852012 LOC105852201 LOC105852296 LOC105852377 LOC105852429 LOC105852837 LOC105852838
LOC105852839 LOC105852854 LOC105853137 rps7
